Organism: Trochodendron aralioides
Source: MapMan bin assignment (PLAZA 5.0)

Component CPFS5/CFIm25 (5):
TAR636G2736, TAR375G0249, TAR636G0987, TAR624G0892, TAR374G1526

Component CPFS6/CFIm68 (6):
TAR371G0391, TAR622G0183, TAR626G0268, TAR629G1470, TAR629G2013, TAR629G2256

MapMan bin: RNA processing > RNA 3'-end processing > mRNA polyadenylation > Cleavage Factor I (CF-Im) complex
Identifier: 16.3.1.4
Parent bin: RNA processing > RNA 3'-end processing > mRNA polyadenylation
Child terms with annotated genes: RNA processing > RNA 3'-end processing > mRNA polyadenylation > Cleavage Factor I (CF-Im) complex > component CPFS5/CFIm25 (5); RNA processing > RNA 3'-end processing > mRNA polyadenylation > Cleavage Factor I (CF-Im) complex > component CPFS6/CFIm68 (6)
